A KEGG organism pathway
Organism: Elioraea tepida (Prokaryotes > Bacteria > Alphaproteobacteria > Elioraea)
Derived from the reference map by orthology, which does not show that the pathway is active here.

[Reactions]
  3-Cyano-L-alanine => gamma-Glutamyl-beta-cyanoalanine. 3-Cyano-L-alanine + L-Glutamate <=> gamma-Glutamyl-beta-cyanoalanine + H2O (R03970, EC 2.3.2.2). Catalysed by gamma-glutamyltranspeptidase / glutathione hydrolase: KO353_12035, ggt (KO353_00985), KO353_01130, KO353_10025.
  3-Aminopropiononitrile => gamma-Glutamyl-beta-aminopropiononitrile. 3-Aminopropiononitrile + L-Glutamate <=> gamma-Glutamyl-beta-aminopropiononitrile + H2O (R03971, EC 2.3.2.2). Catalysed by gamma-glutamyltranspeptidase / glutathione hydrolase: KO353_12035, ggt, KO353_01130, KO353_10025.
  Glycine <=> L-Serine. 5,10-Methylenetetrahydrofolate + Glycine + H2O <=> Tetrahydrofolate + L-Serine (R00945, EC 2.1.2.1). Catalysed by glycine hydroxymethyltransferase: KO353_02200.

The pathway described above: Cyanoamino acid metabolism - Elioraea tepida
KEGG pathway elio00460
Class: Metabolism > Metabolism of other amino acids
